# Protein biosynthesis > translation initiation > Pre-Initiation Complex (PIC) module > eIF2 Met-tRNA binding factor activity > eIF2-GTP hydrolysis activating factor (eIF5)

Organism: Fragaria vesca
Source: MapMan bin assignment (PLAZA 5.0)

Genes assigned to this bin (2):
- FvH4_5g38780
- FvH4_3g09360

Identifier: 17.4.1.2.2
Parent bin: Protein biosynthesis > translation initiation > Pre-Initiation Complex (PIC) module > eIF2 Met-tRNA binding factor activity
